A KEGG organism pathway
Organism: Streptococcus agalactiae NEM316 (serotype III) (Prokaryotes > Bacteria > Bacilli > Streptococcus)
The steps and any description are KEGG's general ones. This genome's genes are matched to them by orthology.

## Reactions
- L-Aspartate => 4-Phospho-L-aspartate. ATP + L-Aspartate <=> ADP + 4-Phospho-L-aspartate (R00480, EC 2.7.2.4). Catalysed by aspartate kinase: gbs0327.
- 4-Phospho-L-aspartate => L-Aspartate 4-semialdehyde. L-Aspartate 4-semialdehyde + Orthophosphate + NADP+ <=> 4-Phospho-L-aspartate + NADPH + H+ (R02291, EC 1.2.1.11). Catalysed by aspartate-semialdehyde dehydrogenase: gbs1086.
- N-Acetyl-L-2-amino-6-oxopimelate => N6-Acetyl-LL-2,6-diaminoheptanedioate. N6-Acetyl-LL-2,6-diaminoheptanedioate + 2-Oxoglutarate <=> N-Acetyl-L-2-amino-6-oxopimelate + L-Glutamate (R04467, EC 2.6.1.-). Catalysed by aminotransferase: gbs0018.
- N-Succinyl-LL-2,6-diaminoheptanedioate => LL-2,6-Diaminoheptanedioate. N-Succinyl-LL-2,6-diaminoheptanedioate + H2O <=> Succinate + LL-2,6-Diaminoheptanedioate (R02734, EC 3.5.1.18). Catalysed by succinyl-diaminopimelate desuccinylase: gbs1687.
- UDP-N-acetylmuramoyl-L-alanyl-gamma-D-glutamyl-meso-2,6-diaminopimelate => UDP-N-acetylmuramoyl-L-alanyl-D-glutamyl-6-carboxy-L-lysyl-D-alanyl-D-alanine. ATP + UDP-N-acetylmuramoyl-L-alanyl-gamma-D-glutamyl-meso-2,6-diaminopimelate + D-Alanyl-D-alanine <=> ADP + Orthophosphate + UDP-N-acetylmuramoyl-L-alanyl-D-glutamyl-6-carboxy-L-lysyl-D-alanyl-D-alanine (R04617, EC 6.3.2.10). Catalysed by UDP-N-acetylmuramoyl-tripeptide--D-alanyl-D-alanine ligase: gbs0788.
- L-Homoserine <=> L-Aspartate 4-semialdehyde. L-Homoserine + NAD+ <=> L-Aspartate 4-semialdehyde + NADH + H+ (R01773, EC 1.1.1.3). Catalysed by homoserine dehydrogenase: gbs1187.
- L-Homoserine <=> L-Aspartate 4-semialdehyde. L-Homoserine + NADP+ <=> L-Aspartate 4-semialdehyde + NADPH + H+ (R01775, EC 1.1.1.3). Catalysed by homoserine dehydrogenase: gbs1187.

This pathway is Lysine biosynthesis - Streptococcus agalactiae NEM316 (serotype III).
KEGG pathway san00300
Class: Metabolism > Amino acid metabolism
